Phenylalanine metabolism - Megalodesulfovibrio gigas
KEGG pathway dgg00360
Organism: Megalodesulfovibrio gigas (Prokaryotes > Bacteria > Thermodesulfobacteriota > Megalodesulfovibrio)
Genes are placed on KEGG's reference pathway by orthology. The organism may not use every step.
Class: Metabolism > Amino acid metabolism

Reactions
  Phenylacetic acid => Phenylacetyl-CoA. ATP + Phenylacetic acid + CoA <=> AMP + Diphosphate + Phenylacetyl-CoA (R02539, EC 6.2.1.30). Catalysed by phenylacetate-CoA ligase: DGI_0677, DGI_3140, paaK-2 (DGI_3493).
  Phenylpyruvate <=> L-Phenylalanine. L-Phenylalanine + 2-Oxoglutarate <=> Phenylpyruvate + L-Glutamate (R00694, EC 2.6.1.1, 2.6.1.9). Catalysed by aspartate aminotransferase: aspB (DGI_0878); histidinol-phosphate aminotransferase: DGI_2466, DGI_3030; aspartate aminotransferase: DGI_1654.
